Organism: Marinomonas spartinae. Proteins placed by automatic annotation (unreviewed entries).

Sub-pathway: 2-oxobutanoate from L-threonine
Step 1 of 1: threonine ammonia-lyase (EC 4.3.1.19). Genes: ilvA (MSP8886_03596, A0A1A8TRJ5)
  L-threonine = 2-oxobutanoate + NH4(+) [RHEA:22108]

Sub-pathway: L-isoleucine from 2-oxobutanoate
Step 1 of 4: acetolactate synthase (EC 2.2.1.6). Genes: ilvI (MSP8886_03404, A0A1A8TQ71), ilvH (MSP8886_03403, A0A1A8TRK1)
  2 pyruvate + H(+) = (2S)-2-acetolactate + CO2 [RHEA:25249]
Step 2 of 4: ketol-acid reductoisomerase (NADP(+)) (EC 1.1.1.86); ketol-acid reductoisomerase [NAD(P)(+)] (EC 1.1.1.383). Genes: ilvC (MSP8886_03924, A0A1A8TS13)
  (2R)-2,3-dihydroxy-3-methylbutanoate + NADP(+) = (2S)-2-acetolactate + NADPH + H(+) [RHEA:22068]
  (2R,3R)-2,3-dihydroxy-3-methylpentanoate + NADP(+) = (S)-2-ethyl-2-hydroxy-3-oxobutanoate + NADPH + H(+) [RHEA:13493]
Step 3 of 4: dihydroxy-acid dehydratase (EC 4.2.1.9). Genes: ilvD (MSP8886_03779, A0A1A8TQH6)
  (2R,3R)-2,3-dihydroxy-3-methylpentanoate = (S)-3-methyl-2-oxopentanoate + H2O [RHEA:27694]
  (2R)-2,3-dihydroxy-3-methylbutanoate = 3-methyl-2-oxobutanoate + H2O [RHEA:24809]
Step 4 of 4: branched-chain-amino-acid transaminase (EC 2.6.1.42). Genes: ilvK (MSP8886_03825, A0A1A8TQQ2)
  L-isoleucine + 2-oxoglutarate = (S)-3-methyl-2-oxopentanoate + L-glutamate [RHEA:24801]
  L-valine + 2-oxoglutarate = 3-methyl-2-oxobutanoate + L-glutamate [RHEA:24813]
  L-leucine + 2-oxoglutarate = 4-methyl-2-oxopentanoate + L-glutamate [RHEA:18321]

Pathway: L-isoleucine biosynthesis (amino-acid biosynthesis) in Marinomonas spartinae.
